Pathway: One carbon pool by folate - Alysiella filiformis
KEGG pathway aff00670
Organism: Alysiella filiformis (Prokaryotes > Bacteria > Betaproteobacteria > Alysiella)
Derived from the reference map by orthology, which does not show that the pathway is active here.
Class: Metabolism > Metabolism of cofactors and vitamins

C1-unit interconversion, prokaryotes (module M00140, complete in this genome):
Step 1: Tetrahydrofolate <=> 5,10-Methylenetetrahydrofolate. 5,10-Methylenetetrahydrofolate + Glycine + H2O <=> Tetrahydrofolate + L-Serine (R00945, EC 2.1.2.1). Catalysed by glycine hydroxymethyltransferase: H3L97_01795.
Step 2: 5,10-Methylenetetrahydrofolate <=> 5,10-Methenyltetrahydrofolate. 5,10-Methylenetetrahydrofolate + NADP+ <=> 5,10-Methenyltetrahydrofolate + NADPH (R01220, EC 1.5.1.5). Catalysed by methylenetetrahydrofolate dehydrogenase (NADP+) / methenyltetrahydrofolate cyclohydrolase: folD (H3L97_09795).
Step 3: 5,10-Methenyltetrahydrofolate <=> 10-Formyltetrahydrofolate. 5,10-Methenyltetrahydrofolate + H2O <=> 10-Formyltetrahydrofolate + H+ (R01655, EC 3.5.4.9). Catalysed by methylenetetrahydrofolate dehydrogenase (NADP+) / methenyltetrahydrofolate cyclohydrolase: folD.
Step 4: 10-Formyltetrahydrofolate <=> Tetrahydrofolate. Tetrahydrofolate + Formate + ATP <=> ADP + Orthophosphate + 10-Formyltetrahydrofolate (R00943, EC 6.3.4.3). Catalysed by formate--tetrahydrofolate ligase: H3L97_04215.

Further reactions:
L-Methionine => S-Adenosyl-L-methionine. Orthophosphate + Diphosphate + S-Adenosyl-L-methionine <=> ATP + L-Methionine + H2O (R00177, EC 2.5.1.6). Catalysed by S-adenosylmethionine synthetase: H3L97_06410.
Tetrahydrofolate <=> 5,10-Methylenetetrahydrofolate. [Protein]-S8-aminomethyldihydrolipoyllysine + Tetrahydrofolate <=> Dihydrolipoylprotein + 5,10-Methylenetetrahydrofolate + Ammonia (R04125, EC 2.1.2.10). Catalysed by glycine cleavage system T protein (aminomethyltransferase): gcvT (H3L97_01490).
5,10-Methylenetetrahydrofolate <=> Dihydrofolate. dUMP + 5,10-Methylenetetrahydrofolate <=> Dihydrofolate + dTMP (R02101, EC 2.1.1.45). Catalysed by thymidylate synthase: H3L97_05255.
Dihydrofolate <=> Tetrahydrofolate. Tetrahydrofolate + NAD+ <=> Dihydrofolate + NADH + H+ (R00936, EC 1.5.1.3). Catalysed by dihydrofolate reductase: H3L97_06190.
Dihydrofolate <=> Tetrahydrofolate. Tetrahydrofolate + NADP+ <=> Dihydrofolate + NADPH + H+ (R00939, EC 1.5.1.3). Catalysed by dihydrofolate reductase: H3L97_06190.
5,10-Methylenetetrahydrofolate => 5-Methyltetrahydrofolate. 5-Methyltetrahydrofolate + NAD+ <=> 5,10-Methylenetetrahydrofolate + NADH + H+ (R07168, EC 1.5.1.54). Catalysed by methylenetetrahydrofolate reductase (NADH): metF (H3L97_09280).
5,10-Methenyltetrahydrofolate => Folinic acid. Folinic acid <=> 5,10-Methenyltetrahydrofolate + H2O (R02300, EC 2.1.2.10). Catalysed by glycine cleavage system T protein (aminomethyltransferase): gcvT.
Folinic acid => 5,10-Methenyltetrahydrofolate. ATP + Folinic acid + H+ <=> ADP + Orthophosphate + 5,10-Methenyltetrahydrofolate (R02301, EC 6.3.3.2). Catalysed by 5-formyltetrahydrofolate cyclo-ligase: H3L97_11110.
5,10-Methenyltetrahydrofolate => Tetrahydrofolate. 5'-Phosphoribosylglycinamide + 5,10-Methenyltetrahydrofolate + H2O <=> 5'-Phosphoribosyl-N-formylglycinamide + Tetrahydrofolate (R04326, EC 2.1.2.2). Catalysed by phosphoribosylglycinamide formyltransferase 1: H3L97_08680.
10-Formyltetrahydrofolate <=> Tetrahydrofolate. 10-Formyltetrahydrofolate + 5'-Phosphoribosylglycinamide <=> Tetrahydrofolate + 5'-Phosphoribosyl-N-formylglycinamide (R04325, EC 2.1.2.2). Catalysed by phosphoribosylglycinamide formyltransferase 1: H3L97_08680.
10-Formyltetrahydrofolate <=> Tetrahydrofolate. 10-Formyltetrahydrofolate + 1-(5'-Phosphoribosyl)-5-amino-4-imidazolecarboxamide <=> Tetrahydrofolate + 1-(5'-Phosphoribosyl)-5-formamido-4-imidazolecarboxamide (R04560, EC 2.1.2.3). Catalysed by phosphoribosylaminoimidazolecarboxamide formyltransferase / IMP cyclohydrolase: purH (H3L97_05030).
Folate => Tetrahydrofolate. Tetrahydrofolate + 2 NAD+ <=> Folate + 2 NADH + 2 H+ (R00937, EC 1.5.1.3). Catalysed by dihydrofolate reductase: H3L97_06190.
Folate => Tetrahydrofolate. Tetrahydrofolate + 2 NADP+ <=> Folate + 2 NADPH + 2 H+ (R00940, EC 1.5.1.3). Catalysed by dihydrofolate reductase: H3L97_06190.
Folate <=> Dihydrofolate. Dihydrofolate + NAD+ <=> Folate + NADH + H+ (R02235, EC 1.5.1.3). Catalysed by dihydrofolate reductase: H3L97_06190.
Folate <=> Dihydrofolate. Dihydrofolate + NADP+ <=> Folate + NADPH + H+ (R02236, EC 1.5.1.3). Catalysed by dihydrofolate reductase: H3L97_06190.

Other genes on the map:
gcvP (H3L97_01515): aminomethyl-transferring glycine dehydrogenase [K00281; EC 1.4.4.2]
lpdA (H3L97_01485): dihydrolipoyl dehydrogenase [K00382; EC 1.8.1.4]
lpdA (H3L97_08110): dihydrolipoyl dehydrogenase [K00382; EC 1.8.1.4]
H3L97_11210: dihydrolipoyl dehydrogenase [K00382; EC 1.8.1.4]
gcvH (H3L97_01495): glycine cleavage system protein GcvH [K02437]

Modules complete in this genome:
Tetrahydrofolate biosynthesis, GTP => THF (M00126)
C1-unit interconversion, prokaryotes (M00140)
Glycine cleavage system (M00621)
